Organism: Vanilla planifolia
Source: MapMan bin assignment (PLAZA 5.0)

Genes assigned to this bin (2):
- HPP92_000177
- HPP92_021861

MapMan bin: Phytohormone action > abscisic acid > biosynthesis > neoxanthin synthase (ABA4)
Identifier: 11.1.1.2
Parent bin: Phytohormone action > abscisic acid > biosynthesis
